L-lysine degradation via saccharopine pathway in Aeromonas diversa CDC 2478-85

Class: Amino-acid degradation. Proteins placed by automatic annotation (unreviewed entries).

Sub-pathway: glutaryl-CoA from L-lysine
Step 6 of 6: dihydrolipoyllysine-residue succinyltransferase (EC 2.3.1.61). Genes: G114_16175 (N9V6E5)
  N(6)-[(R)-dihydrolipoyl]-L-lysyl-[protein] + succinyl-CoA = N(6)-[(R)-S(8)-succinyldihydrolipoyl]-L-lysyl-[protein] + CoA [RHEA:15213]
